Pathway: Purine metabolism - Falsirhodobacter algicola
KEGG pathway fap00230
Organism: Falsirhodobacter algicola (Prokaryotes > Bacteria > Alphaproteobacteria > Falsirhodobacter)
The steps and any description are KEGG's general ones. This genome's genes are matched to them by orthology.
Only part of this genome's gene assignments is listed here.
Class: Metabolism > Nucleotide metabolism

De novo purine biosynthesis, PRPP + glutamine => IMP (module M00048, complete in this genome):
1) 5-Phospho-alpha-D-ribose 1-diphosphate + L-Glutamine => 5-Phosphoribosylamine. 5-Phosphoribosylamine + Diphosphate + L-Glutamate <=> L-Glutamine + 5-Phospho-alpha-D-ribose 1-diphosphate + H2O (R01072, EC 2.4.2.14). Catalysed by amidophosphoribosyltransferase: GR316_00470.
2) 5-Phosphoribosylamine => 5'-Phosphoribosylglycinamide. ATP + 5-Phosphoribosylamine + Glycine <=> ADP + Orthophosphate + 5'-Phosphoribosylglycinamide (R04144, EC 6.3.4.13). Catalysed by phosphoribosylamine---glycine ligase: purD (GR316_00515).
3) 5'-Phosphoribosylglycinamide => 5'-Phosphoribosyl-N-formylglycinamide. 10-Formyltetrahydrofolate + 5'-Phosphoribosylglycinamide <=> Tetrahydrofolate + 5'-Phosphoribosyl-N-formylglycinamide (R04325, EC 2.1.2.2). Catalysed by phosphoribosylglycinamide formyltransferase 1: GR316_04985.
4) 5'-Phosphoribosyl-N-formylglycinamide => 2-(Formamido)-N1-(5'-phosphoribosyl)acetamidine. ATP + 5'-Phosphoribosyl-N-formylglycinamide + L-Glutamine + H2O <=> ADP + Orthophosphate + 2-(Formamido)-N1-(5'-phosphoribosyl)acetamidine + L-Glutamate (R04463, EC 6.3.5.3). Catalysed by phosphoribosylformylglycinamidine synthase subunit PurS: purS (GR316_10870); phosphoribosylformylglycinamidine synthase subunit PurQ / glutaminase: purQ (GR316_05975); phosphoribosylformylglycinamidine synthase subunit PurL: purL (GR316_05300).
5) 2-(Formamido)-N1-(5'-phosphoribosyl)acetamidine => Aminoimidazole ribotide. ATP + 2-(Formamido)-N1-(5'-phosphoribosyl)acetamidine <=> ADP + Orthophosphate + Aminoimidazole ribotide (R04208, EC 6.3.3.1). Catalysed by phosphoribosylformylglycinamidine cyclo-ligase: GR316_04990.
6) Aminoimidazole ribotide => 5-Carboxyamino-1-(5-phospho-D-ribosyl)imidazole. ATP + Aminoimidazole ribotide + HCO3- <=> ADP + Orthophosphate + 5-Carboxyamino-1-(5-phospho-D-ribosyl)imidazole (R07404, EC 6.3.4.18). Catalysed by 5-(carboxyamino)imidazole ribonucleotide synthase: GR316_05430.
7) 5-Carboxyamino-1-(5-phospho-D-ribosyl)imidazole <=> 1-(5-Phospho-D-ribosyl)-5-amino-4-imidazolecarboxylate (R07405, EC 5.4.99.18). Catalysed by 5-(carboxyamino)imidazole ribonucleotide mutase: purE (GR316_05435).
8) 1-(5-Phospho-D-ribosyl)-5-amino-4-imidazolecarboxylate <=> 1-(5'-Phosphoribosyl)-5-amino-4-(N-succinocarboxamide)-imidazole. ATP + 1-(5-Phospho-D-ribosyl)-5-amino-4-imidazolecarboxylate + L-Aspartate <=> ADP + Orthophosphate + 1-(5'-Phosphoribosyl)-5-amino-4-(N-succinocarboxamide)-imidazole (R04591, EC 6.3.2.6). Catalysed by phosphoribosylaminoimidazole-succinocarboxamide synthase: GR316_04855, GR316_10865.
9) 1-(5'-Phosphoribosyl)-5-amino-4-(N-succinocarboxamide)-imidazole <=> 1-(5'-Phosphoribosyl)-5-amino-4-imidazolecarboxamide. 1-(5'-Phosphoribosyl)-5-amino-4-(N-succinocarboxamide)-imidazole <=> Fumarate + 1-(5'-Phosphoribosyl)-5-amino-4-imidazolecarboxamide (R04559, EC 4.3.2.2). Catalysed by adenylosuccinate lyase: GR316_02070.
10) 1-(5'-Phosphoribosyl)-5-amino-4-imidazolecarboxamide => 1-(5'-Phosphoribosyl)-5-formamido-4-imidazolecarboxamide. 10-Formyltetrahydrofolate + 1-(5'-Phosphoribosyl)-5-amino-4-imidazolecarboxamide <=> Tetrahydrofolate + 1-(5'-Phosphoribosyl)-5-formamido-4-imidazolecarboxamide (R04560, EC 2.1.2.3). Catalysed by phosphoribosylaminoimidazolecarboxamide formyltransferase / IMP cyclohydrolase: purH (GR316_06815).
11) 1-(5'-Phosphoribosyl)-5-formamido-4-imidazolecarboxamide <=> IMP. IMP + H2O <=> 1-(5'-Phosphoribosyl)-5-formamido-4-imidazolecarboxamide (R01127, EC 3.5.4.10). Catalysed by phosphoribosylaminoimidazolecarboxamide formyltransferase / IMP cyclohydrolase: purH.

Adenine ribonucleotide degradation, AMP => Urate (module M00958, complete in this genome):
1) AMP => IMP. Reaction R00181.
2) IMP => Inosine. IMP + H2O <=> Inosine + Orthophosphate (R01126, EC 3.1.3.5). Catalysed by 5'/3'-nucleotidase: surE (GR316_03945); 5'-nucleotidase / UDP-sugar diphosphatase: GR316_00440.
3) From the substrate of step 1: AMP => Adenosine. AMP + H2O <=> Adenosine + Orthophosphate (R00183, EC 3.1.3.5). Catalysed by 5'/3'-nucleotidase: surE; 5'-nucleotidase / UDP-sugar diphosphatase: GR316_00440.
4) Adenosine => Inosine. Adenosine + H2O <=> Inosine + Ammonia (R01560, EC 3.5.4.4). Catalysed by purine-nucleoside/S-methyl-5'-thioadenosine phosphorylase / adenosine deaminase: pgeF (GR316_05470).
5) Inosine <=> Hypoxanthine. Inosine + Orthophosphate <=> Hypoxanthine + alpha-D-Ribose 1-phosphate (R01863, EC 2.4.2.1). Catalysed by purine-nucleoside phosphorylase: GR316_00135; purine-nucleoside phosphorylase: deoD (GR316_10505); purine-nucleoside/S-methyl-5'-thioadenosine phosphorylase / adenosine deaminase: pgeF.
6) Hypoxanthine => Xanthine. Hypoxanthine + NAD+ + H2O <=> Xanthine + NADH + H+ (R01768, EC 1.17.1.4). Catalysed by xanthine dehydrogenase YagR molybdenum-binding subunit: GR316_05240; xanthine dehydrogenase YagS FAD-binding subunit: GR316_05235; xanthine dehydrogenase small subunit: GR316_11725; xanthine dehydrogenase large subunit: xdhB (GR316_11720); xanthine dehydrogenase YagT iron-sulfur-binding subunit: GR316_05230.
7) Xanthine => Urate. Xanthine + NAD+ + H2O <=> Urate + NADH + H+ (R02103, EC 1.17.1.4). Catalysed by xanthine dehydrogenase YagR molybdenum-binding subunit: GR316_05240; xanthine dehydrogenase YagS FAD-binding subunit: GR316_05235; xanthine dehydrogenase small subunit: GR316_11725; xanthine dehydrogenase large subunit: xdhB; xanthine dehydrogenase YagT iron-sulfur-binding subunit: GR316_05230.

Guanine ribonucleotide biosynthesis, IMP => GDP,GTP (module M00050, complete in this genome):
1) IMP => Xanthosine 5'-phosphate. IMP + NAD+ + H2O <=> Xanthosine 5'-phosphate + NADH + H+ (R01130, EC 1.1.1.205). Catalysed by IMP dehydrogenase: guaB (GR316_01615).
2) Xanthosine 5'-phosphate => GMP. ATP + Xanthosine 5'-phosphate + Ammonia <=> AMP + Diphosphate + GMP (R01230, EC 6.3.5.2). Catalysed by GMP synthase (glutamine-hydrolysing): guaA (GR316_01585). Alternatively: ATP + Xanthosine 5'-phosphate + L-Glutamine + H2O <=> AMP + Diphosphate + GMP + L-Glutamate (R01231, EC 6.3.5.2). Catalysed by GMP synthase (glutamine-hydrolysing): guaA.
3) GMP <=> GDP. ATP + GMP <=> ADP + GDP (R00332, EC 2.7.4.8). Catalysed by guanylate kinase: GR316_02405.
4) GDP <=> GTP. ATP + GDP <=> ADP + GTP (R00330, EC 2.7.4.6). Catalysed by nucleoside-diphosphate kinase: GR316_02120.

Adenine ribonucleotide biosynthesis, IMP => ADP,ATP (module M00049, complete in this genome):
1) IMP => N6-(1,2-Dicarboxyethyl)-AMP. GTP + IMP + L-Aspartate <=> GDP + Orthophosphate + N6-(1,2-Dicarboxyethyl)-AMP (R01135, EC 6.3.4.4). Catalysed by adenylosuccinate synthase: GR316_00820.
2) N6-(1,2-Dicarboxyethyl)-AMP => AMP. N6-(1,2-Dicarboxyethyl)-AMP <=> Fumarate + AMP (R01083, EC 4.3.2.2). Catalysed by adenylosuccinate lyase: GR316_02070.
3) AMP <=> ADP. ATP + AMP <=> 2 ADP (R00127, EC 2.7.4.3). Catalysed by adenylate kinase: GR316_00065, GR316_10065.
4) ADP <=> ATP. ATP + NDP <=> ADP + Nucleoside triphosphate (R00331, EC 2.7.4.6). Catalysed by nucleoside-diphosphate kinase: GR316_02120.

Deoxyribonucleotide biosynthesis, ADP/GDP/CDP/UDP => dATP/dGTP/dCTP/dUTP (module M00053, complete in this genome):
1) ADP => dADP. dADP + Thioredoxin disulfide + H2O <=> Thioredoxin + ADP (R02017, EC 1.17.4.1). Catalysed by ribonucleoside-diphosphate reductase alpha chain: nrdE (GR316_02100); ribonucleoside-diphosphate reductase beta chain: nrdF (GR316_02095).
2) dADP <=> dATP. ATP + dADP <=> ADP + dATP (R01137, EC 2.7.4.6). Catalysed by nucleoside-diphosphate kinase: GR316_02120.
3) New starting compound: GDP => dGDP. dGDP + Thioredoxin disulfide + H2O <=> GDP + Thioredoxin (R02019, EC 1.17.4.1). Catalysed by ribonucleoside-diphosphate reductase alpha chain: nrdE; ribonucleoside-diphosphate reductase beta chain: nrdF.
4) dGDP <=> dGTP. ATP + dGDP <=> ADP + dGTP (R01857, EC 2.7.4.6). Catalysed by nucleoside-diphosphate kinase: GR316_02120.
5) New starting compound: CDP => dCDP. dCDP + Thioredoxin disulfide + H2O <=> Thioredoxin + CDP (R02024, EC 1.17.4.1). Catalysed by ribonucleoside-diphosphate reductase alpha chain: nrdE; ribonucleoside-diphosphate reductase beta chain: nrdF.
6) dCDP => dCTP. ATP + dCDP <=> ADP + dCTP (R02326, EC 2.7.4.6). Catalysed by nucleoside-diphosphate kinase: GR316_02120.
7) New starting compound: UDP => dUDP. dUDP + Thioredoxin disulfide + H2O <=> Thioredoxin + UDP (R02018, EC 1.17.4.1). Catalysed by ribonucleoside-diphosphate reductase alpha chain: nrdE; ribonucleoside-diphosphate reductase beta chain: nrdF.
8) dUDP => dUTP. ATP + dUDP <=> ADP + dUTP (R02331, EC 2.7.4.6). Catalysed by nucleoside-diphosphate kinase: GR316_02120.

Guanine ribonucleotide degradation, GMP => Urate (module M00959, complete in this genome):
1) GMP => Guanosine. GMP + H2O <=> Guanosine + Orthophosphate (R01227, EC 3.1.3.5). Catalysed by 5'/3'-nucleotidase: surE; 5'-nucleotidase / UDP-sugar diphosphatase: GR316_00440.
2) Guanosine <=> Guanine. Guanosine + Orthophosphate <=> Guanine + alpha-D-Ribose 1-phosphate (R02147, EC 2.4.2.1). Catalysed by purine-nucleoside phosphorylase: GR316_00135; purine-nucleoside phosphorylase: deoD; purine-nucleoside/S-methyl-5'-thioadenosine phosphorylase / adenosine deaminase: pgeF.
3) Guanine => Xanthine. Guanine + H2O <=> Xanthine + Ammonia (R01676, EC 3.5.4.3). Catalysed by guanine deaminase: guaD (GR316_01420).
4) Xanthine => Urate. Reaction R02103 (GR316_05240, GR316_05235, GR316_11725, xdhB, GR316_05230), as in step 7 of module M00958.

Purine degradation, xanthine => urea (module M00546, partly present):
1) Xanthine => Urate. Reaction R02103 (GR316_05240, GR316_05235, GR316_11725, xdhB, GR316_05230), as in step 7 of module M00958.
2) Urate => 5-Hydroxyisourate. Urate + NADH + H+ + Oxygen <=> 5-Hydroxyisourate + NAD+ + H2O (R09514, EC 1.14.13.113). Catalysed by FAD-dependent urate hydroxylase: hpxO (GR316_12860).
3) 5-Hydroxyisourate => 5-Hydroxy-2-oxo-4-ureido-2,5-dihydro-1H-imidazole-5-carboxylate. 5-Hydroxyisourate + H2O <=> 5-Hydroxy-2-oxo-4-ureido-2,5-dihydro-1H-imidazole-5-carboxylate (R06601, EC 3.5.2.17). Catalysed by 5-hydroxyisourate hydrolase: uraH (GR316_05755).
4) 5-Hydroxy-2-oxo-4-ureido-2,5-dihydro-1H-imidazole-5-carboxylate => (S)-Allantoin. Reaction R06604.
5) (S)-Allantoin <=> Allantoate. (S)-Allantoin + H2O <=> Allantoate (R02425, EC 3.5.2.5). Catalysed by allantoinase: puuE (GR316_05760).
6) Allantoate <=> Urea. Reaction R02422.

Further reactions:
  D-Ribose 5-phosphate => 5-Phospho-alpha-D-ribose 1-diphosphate. ATP + D-Ribose 5-phosphate <=> AMP + 5-Phospho-alpha-D-ribose 1-diphosphate (R01049, EC 2.7.6.1). Catalysed by ribose-phosphate pyrophosphokinase: prs (GR316_05550).
  AMP => Adenine. AMP + H2O <=> Adenine + D-Ribose 5-phosphate (R00182, EC 3.2.2.4). Catalysed by AMP nucleosidase: GR316_09055.
  Adenine => Hypoxanthine. Adenine + H2O <=> Hypoxanthine + Ammonia (R01244, EC 3.5.4.2). Catalysed by adenine deaminase: ade (GR316_10435).
  Hypoxanthine => IMP. IMP + Diphosphate <=> Hypoxanthine + 5-Phospho-alpha-D-ribose 1-diphosphate (R01132, EC 2.4.2.8). Catalysed by hypoxanthine phosphoribosyltransferase: hpt (GR316_02515).
  Adenine <=> Deoxyadenosine. Deoxyadenosine + Orthophosphate <=> Adenine + 2-Deoxy-D-ribose 1-phosphate (R02557, EC 2.4.2.1). Catalysed by purine-nucleoside phosphorylase: GR316_00135; purine-nucleoside phosphorylase: deoD.
  dAMP <=> dADP. ATP + dAMP <=> ADP + dADP (R01547, EC 2.7.4.3). Catalysed by adenylate kinase: GR316_00065, GR316_10065.
  dAMP <=> Deoxyadenosine. dAMP + H2O <=> Deoxyadenosine + Orthophosphate (R02088, EC 3.1.3.5, 3.1.3.89). Catalysed by 5'/3'-nucleotidase: surE; 5'-nucleotidase: GR316_09130; 5'-nucleotidase / UDP-sugar diphosphatase: GR316_00440.
  Deoxyinosine <=> Hypoxanthine. Deoxyinosine + Orthophosphate <=> Hypoxanthine + 2-Deoxy-D-ribose 1-phosphate (R02748, EC 2.4.2.1). Catalysed by purine-nucleoside phosphorylase: GR316_00135; purine-nucleoside phosphorylase: deoD.
  Adenosine <=> Adenine. Adenosine + Orthophosphate <=> Adenine + alpha-D-Ribose 1-phosphate (R01561, EC 2.4.2.1). Catalysed by purine-nucleoside phosphorylase: GR316_00135; purine-nucleoside phosphorylase: deoD; purine-nucleoside/S-methyl-5'-thioadenosine phosphorylase / adenosine deaminase: pgeF.
  Xanthine => Xanthosine 5'-phosphate. Xanthosine 5'-phosphate + Diphosphate <=> Xanthine + 5-Phospho-alpha-D-ribose 1-diphosphate (R02142, EC 2.4.2.22, 2.4.2.8). Catalysed by hypoxanthine phosphoribosyltransferase: hpt; xanthine phosphoribosyltransferase: GR316_02305.
  Xanthosine 5'-phosphate => Xanthosine. Xanthosine 5'-phosphate + H2O <=> Xanthosine + Orthophosphate (R02719, EC 3.1.3.5). Catalysed by 5'/3'-nucleotidase: surE; 5'-nucleotidase / UDP-sugar diphosphatase: GR316_00440.
  Xanthosine <=> Xanthine. Xanthosine + Orthophosphate <=> Xanthine + alpha-D-Ribose 1-phosphate (R02297, EC 2.4.2.1). Catalysed by purine-nucleoside phosphorylase: GR316_00135; purine-nucleoside phosphorylase: deoD.
  (S)-Allantoin <=> (R)(-)-Allantoin (R03925, EC 5.1.99.3). Catalysed by allantoin racemase: GR316_02875.
  (S)-Ureidoglycine => (S)-Ureidoglycolate. (S)-Ureidoglycine + H2O <=> (S)-Ureidoglycolate + Ammonia (R05554, EC 3.5.3.26). Catalysed by (S)-ureidoglycine aminohydrolase: GR316_05765.
  (S)-Ureidoglycolate <=> Urea + Glyoxylate. (S)-Ureidoglycolate <=> Glyoxylate + Urea (R00776, EC 4.3.2.3). Catalysed by ureidoglycolate lyase: GR316_05770.
  Urea => HCO3- + Ammonia. Urea + 2 H2O <=> HCO3- + 2 Ammonia (R13420, EC 3.5.1.5). Catalysed by urease subunit alpha: ureC (GR316_04895); urease subunit beta: GR316_04900; urease subunit gamma: GR316_04910.
  Oxamate => Oxalate + Ammonia. Oxamate + H2O <=> Oxalate + Ammonia (R11617, EC 3.5.1.126). Catalysed by oxamate amidohydrolase: GR316_09400.
  ATP => AMP. ATP + H2O <=> AMP + Diphosphate (R00087, EC 3.6.1.9). Catalysed by nucleoside triphosphate diphosphatase: mazG (GR316_02430).
  3',5'-Cyclic AMP => AMP. 3',5'-Cyclic AMP + H2O <=> AMP (R00191, EC 3.1.4.53). Catalysed by 3',5'-cyclic-AMP phosphodiesterase: GR316_08025.
  Guanine => GMP. GMP + Diphosphate <=> Guanine + 5-Phospho-alpha-D-ribose 1-diphosphate (R01229, EC 2.4.2.22, 2.4.2.8). Catalysed by hypoxanthine phosphoribosyltransferase: hpt; xanthine phosphoribosyltransferase: GR316_02305.
  dGTP => dGMP. dGTP + H2O <=> dGMP + Diphosphate (R01855, EC 3.6.1.-). Catalysed by XTP/dITP diphosphohydrolase: rdgB (GR316_09310).
  dGMP <=> Deoxyguanosine. dGMP + H2O <=> Deoxyguanosine + Orthophosphate (R01968, EC 3.1.3.5, 3.1.3.89). Catalysed by 5'/3'-nucleotidase: surE; 5'-nucleotidase: GR316_09130; 5'-nucleotidase / UDP-sugar diphosphatase: GR316_00440.
  dGMP <=> dGDP. ATP + dGMP <=> ADP + dGDP (R02090, EC 2.7.4.8). Catalysed by guanylate kinase: GR316_02405.
  N6-Succino-2-amino-2'-deoxyadenylate => dZMP. N6-Succino-2-amino-2'-deoxyadenylate <=> dZMP + Fumarate (R12851, EC 4.3.2.2). Catalysed by adenylosuccinate lyase: GR316_02070.
  dZMP => dZDP. dZMP + ATP <=> dZDP + ADP (R12852, EC 2.7.4.8). Catalysed by guanylate kinase: GR316_02405.
  dZDP => dZTP. dZDP + ATP <=> dZTP + ADP (R12853, EC 2.7.4.6). Catalysed by nucleoside-diphosphate kinase: GR316_02120.
  Deoxyguanosine <=> Guanine. Deoxyguanosine + Orthophosphate <=> Guanine + 2-Deoxy-D-ribose 1-phosphate (R01969, EC 2.4.2.1). Catalysed by purine-nucleoside phosphorylase: GR316_00135; purine-nucleoside phosphorylase: deoD.
  dGTP => Deoxyguanosine. dGTP + H2O <=> Deoxyguanosine + Triphosphate (R01856, EC 3.1.5.1). Catalysed by dGTPase: GR316_03230.
  GTP => GMP. GTP + H2O <=> GMP + Diphosphate (R00426, EC 3.6.1.9). Catalysed by nucleoside triphosphate diphosphatase: mazG.
  GTP => Guanosine 3'-diphosphate 5'-triphosphate. ATP + GTP <=> AMP + Guanosine 3'-diphosphate 5'-triphosphate (R00429, EC 2.7.6.5). Catalysed by GTP diphosphokinase / guanosine-3',5'-bis(diphosphate) 3'-diphosphatase: GR316_09750.
  Guanosine 3'-diphosphate 5'-triphosphate <=> Guanosine 3',5'-bis(diphosphate). Guanosine 3'-diphosphate 5'-triphosphate + H2O <=> Guanosine 3',5'-bis(diphosphate) + Orthophosphate (R03409, EC 3.6.1.11, 3.6.1.40). Catalysed by exopolyphosphatase / guanosine-5'-triphosphate,3'-diphosphate pyrophosphatase: GR316_03555, GR316_10765.
  Guanosine 3',5'-bis(diphosphate) <=> GDP. Guanosine 3',5'-bis(diphosphate) + H2O <=> GDP + Diphosphate (R00336, EC 3.1.7.2). Catalysed by GTP diphosphokinase / guanosine-3',5'-bis(diphosphate) 3'-diphosphatase: GR316_09750.
  IDP <=> ITP. ATP + IDP <=> ADP + ITP (R00722, EC 2.7.4.6). Catalysed by nucleoside-diphosphate kinase: GR316_02120.
  ITP => IMP. ITP + H2O <=> IMP + Diphosphate (R00720, EC 3.6.1.66). Catalysed by XTP/dITP diphosphohydrolase: rdgB; nucleoside triphosphate diphosphatase: mazG.
  alpha-D-Ribose 1-phosphate <=> D-Ribose 5-phosphate (R01057, EC 5.4.2.2, 5.4.2.7). Catalysed by phosphoglucomutase: GR316_02495; phosphopentomutase: GR316_10910.
  XTP => Xanthosine 5'-phosphate. XTP + H2O <=> Xanthosine 5'-phosphate + Diphosphate (R02720, EC 3.6.1.66). Catalysed by XTP/dITP diphosphohydrolase: rdgB.
  dIDP <=> dITP. ATP + dIDP <=> ADP + dITP (R03530, EC 2.7.4.6). Catalysed by nucleoside-diphosphate kinase: GR316_02120.
  dITP => 2'-Deoxyinosine 5'-phosphate. dITP + H2O <=> 2'-Deoxyinosine 5'-phosphate + Diphosphate (R03531, EC 3.6.1.66). Catalysed by XTP/dITP diphosphohydrolase: rdgB.
  2',3'-Cyclic AMP => 3'-AMP. 2',3'-Cyclic AMP + H2O <=> 3'-AMP (R03537, EC 3.1.4.16). Catalysed by 2',3'-cyclic-nucleotide 2'-phosphodiesterase / 3'-nucleotidase: cpdB (GR316_00255), GR316_02685; 2',3'-cyclic-nucleotide 2'-phosphodiesterase: GR316_11345.
  3'-AMP => Adenosine. 3'-AMP + H2O <=> Adenosine + Orthophosphate (R01562, EC 3.1.3.6). Catalysed by 2',3'-cyclic-nucleotide 2'-phosphodiesterase / 3'-nucleotidase: cpdB, GR316_02685; 5'/3'-nucleotidase: surE.
  2',3'-Cyclic GMP => Guanosine 3'-phosphate. 2',3'-Cyclic GMP + H2O <=> Guanosine 3'-phosphate (R05135, EC 3.1.4.16). Catalysed by 2',3'-cyclic-nucleotide 2'-phosphodiesterase / 3'-nucleotidase: cpdB, GR316_02685; 2',3'-cyclic-nucleotide 2'-phosphodiesterase: GR316_11345.
  Guanosine 3'-phosphate => Guanosine. Guanosine 3'-phosphate + H2O <=> Guanosine + Orthophosphate (R02148, EC 3.1.3.6). Catalysed by 2',3'-cyclic-nucleotide 2'-phosphodiesterase / 3'-nucleotidase: cpdB, GR316_02685; 5'/3'-nucleotidase: surE.
  Sulfate => Adenylyl sulfate. ATP + Sulfate <=> Diphosphate + Adenylyl sulfate (R00529, EC 2.7.7.4). Catalysed by bifunctional enzyme CysN/CysC: cysN (GR316_07350); sulfate adenylyltransferase subunit 2: cysD (GR316_07355).
  Adenylyl sulfate => 3'-Phosphoadenylyl sulfate. ATP + Adenylyl sulfate <=> ADP + 3'-Phosphoadenylyl sulfate (R00509, EC 2.7.1.25). Catalysed by bifunctional enzyme CysN/CysC: cysN.

Modules complete in this genome:
  De novo purine biosynthesis, PRPP + glutamine => IMP (M00048)
  Adenine ribonucleotide biosynthesis, IMP => ADP,ATP (M00049)
  Guanine ribonucleotide biosynthesis, IMP => GDP,GTP (M00050)
  Deoxyribonucleotide biosynthesis, ADP/GDP/CDP/UDP => dATP/dGTP/dCTP/dUTP (M00053)
  PRPP biosynthesis, ribose-5P => PRPP (M00005)
  Guanine ribonucleotide degradation, GMP => Urate (M00959)
  Adenine ribonucleotide degradation, AMP => Urate (M00958)
